Tricarboxylic acid cycle in Ceratitis capitata

Class: Carbohydrate metabolism. Proteins placed by automatic annotation (unreviewed entries).

Sub-pathway: isocitrate from oxaloacetate
Step 1 of 2: citrate synthase (unknown stereospecificity) (EC 2.3.3.16); citrate (Si)-synthase (EC 2.3.3.1). Genes: CISY (W8CC68)
  oxaloacetate + acetyl-CoA + H2O = citrate + CoA + H(+) [RHEA:16845]
Step 2 of 2: aconitate hydratase (EC 4.2.1.3). Genes: ACON (W8B5J2)
  citrate = D-threo-isocitrate [RHEA:10336]

Sub-pathway: succinate from succinyl-CoA (ligase route)
Step 1 of 1: succinate--CoA ligase (ADP-forming) (EC 6.2.1.5); succinate--CoA ligase (GDP-forming) (EC 6.2.1.4). Genes: SUCA (W8BDF5), SUCB1 (W8BJB4)
  succinate + ATP + CoA = succinyl-CoA + ADP + phosphate [RHEA:17661]
  GTP + succinate + CoA = succinyl-CoA + GDP + phosphate [RHEA:22120]
Step 1 of 1: succinate--CoA ligase (GDP-forming) (EC 6.2.1.4). Genes: SUCB1 (W8BZS1), SUCB2 (W8C579)
  GTP + succinate + CoA = succinyl-CoA + GDP + phosphate [RHEA:22120]

Sub-pathway: fumarate from succinate (eukaryal route)
Step 1 of 1: succinate dehydrogenase (EC 1.3.5.1). Genes: DHSA (W8ATW8), DHSB (W8BSL4), CCAP1982_LOCUS20143 (A0A811V9N1), CCAP1982_LOCUS19350 (A0A811VAF9), CCAP1982_LOCUS20144 (A0A811VCU2), CCAP1982_LOCUS22639 (A0A811VHU3)
  a quinone + succinate = fumarate + a quinol [RHEA:40523]

Not placed at a step:
Other members. Genes: CISY2 (W8BGJ4), FUMH (W8C4W4), CCAP1982_LOCUS175 (A0A811TWX1), CCAP1982_LOCUS7073 (A0A811UHL6), CCAP1982_LOCUS7865 (A0A811ULY8), CCAP1982_LOCUS11155 (A0A811UU20), CCAP1982_LOCUS11314 (A0A811UXS5), CCAP1982_LOCUS22639 (A0A811VH90), CCAP1982_LOCUS23391 (A0A811VJI8)
